A KEGG organism pathway
Organism: Mycobacterium paraintracellulare (Prokaryotes > Bacteria > Actinomycetota > Mycobacterium)
Genes are placed on KEGG's reference pathway by orthology. The organism may not use every step.

Genes
OCQ_00110: ppiA [K03767; EC 5.2.1.8]

The pathway described above: Viral life cycle - HIV-1 - Mycobacterium paraintracellulare
KEGG pathway mir03250
Class: Genetic Information Processing > Information processing in viruses
